Gut microbiome atlas model msp_1388: Pyruvate metabolism
Organism: unclassified Coprococcus (metagenomic species pangenome msp_1388)
4 reactions.
The model file names no subsystems; reactions are grouped by the subsystem or pathway that their identifiers have in BiGG, VMH, KEGG or MetaCyc, so a group may be only a fragment of its pathway.

1. NTP:pyruvate O2-phosphotransferase (rxn01667), EC 2.7.1.40
   Phosphoenolpyruvate + NDP → Pyruvate + NTP  (cytosol)

2. Acetyl-CoA:formate C-acetyltransferase (rxn00157), EC 2.3.1.54
   CoA + Pyruvate → Acetyl-CoA + Formate  (cytosol)

3. (R)-Lactate:NAD+ oxidoreductase (rxn00500), EC 1.1.1.28
   NADH + Pyruvate + H+ → NAD + D-Lactate  (cytosol)

4. (R)-S-Lactoylglutathione methylglyoxal-lyase (isomerizing) (rxn01834), EC 4.4.1.5
   (R)-S-Lactoylglutathione → GSH + 2-Oxopropanal  (cytosol)